A KEGG organism pathway
Organism: Eikenella exigua (Prokaryotes > Bacteria > Betaproteobacteria > Eikenella)
Projected from a reference pathway through KEGG orthologs, so not all of it need apply to this organism.

[Genes]
  EZJ17_02615: 16S ribosomal RNA [K01977]
  EZJ17_06805: 16S ribosomal RNA [K01977]
  EZJ17_07930: 16S ribosomal RNA [K01977]
  EZJ17_08510: 16S ribosomal RNA [K01977]
  EZJ17_02630: 23S ribosomal RNA [K01980]
  EZJ17_06790: 23S ribosomal RNA [K01980]
  EZJ17_07915: 23S ribosomal RNA [K01980]
  EZJ17_08495: 23S ribosomal RNA [K01980]
  rrf (EZJ17_02635): 5S ribosomal RNA [K01985]
  rrf (EZJ17_06785): 5S ribosomal RNA [K01985]
  rrf (EZJ17_07910): 5S ribosomal RNA [K01985]
  rrf (EZJ17_08490): 5S ribosomal RNA [K01985]
  EZJ17_02495: 30S ribosomal protein S1 [K02945]
  rpsB (EZJ17_05125): 30S ribosomal protein S2 [K02967]
  rpsC (EZJ17_00560): 30S ribosomal protein S3 [K02982]
  rpsD (EZJ17_00655): 30S ribosomal protein S4 [K02986]
  EZJ17_00615: 30S ribosomal protein S5 [K02988]
  rpsF (EZJ17_07325): 30S ribosomal protein S6 [K02990]
  rpsG (EZJ17_00080): 30S ribosomal protein S7 [K02992]
  rpsH (EZJ17_00600): 30S ribosomal protein S8 [K02994]
  rpsI (EZJ17_07870): 30S ribosomal protein S9 [K02996]
  rpsJ (EZJ17_00095): 30S ribosomal protein S10 [K02946]
  rpsK (EZJ17_00650): 30S ribosomal protein S11 [K02948]
  rpsL (EZJ17_00075): 30S ribosomal protein S12 [K02950]
  rpsM (EZJ17_00645): 30S ribosomal protein S13 [K02952]
  rpsN (EZJ17_00595): 30S ribosomal protein S14 [K02954]
  rpsO (EZJ17_08110): 30S ribosomal protein S15 [K02956]
  rpsP (EZJ17_02325): 30S ribosomal protein S16 [K02959]
  rpsQ (EZJ17_00575): 30S ribosomal protein S17 [K02961]
  rpsR (EZJ17_07315): 30S ribosomal protein S18 [K02963]
  rpsS (EZJ17_00550): 30S ribosomal protein S19 [K02965]
  rpsT (EZJ17_06120): 30S ribosomal protein S20 [K02968]
  rpsU (EZJ17_04630): 30S ribosomal protein S21 [K02970]
  rplA (EZJ17_00150): 50S ribosomal protein L1 [K02863]
  rplB (EZJ17_00545): 50S ribosomal protein L2 [K02886]
  rplC (EZJ17_00530): 50S ribosomal protein L3 [K02906]
  rplD (EZJ17_00535): 50S ribosomal protein L4 [K02926]
  rplE (EZJ17_00590): 50S ribosomal protein L5 [K02931]
  rplF (EZJ17_00605): 50S ribosomal protein L6 [K02933]
  EZJ17_07310: 50S ribosomal protein L9 [K02939]
  EZJ17_00155: 50S ribosomal protein L10 [K02864]
  rplK (EZJ17_00145): 50S ribosomal protein L11 [K02867]
  EZJ17_00160: 50S ribosomal protein L7/L12 [K02935]
  rplM (EZJ17_07865): 50S ribosomal protein L13 [K02871]
  rplN (EZJ17_00580): 50S ribosomal protein L14 [K02874]
  rplO (EZJ17_00625): 50S ribosomal protein L15 [K02876]
  rplP (EZJ17_00565): 50S ribosomal protein L16 [K02878]
  EZJ17_00665: 50S ribosomal protein L17 [K02879]
  EZJ17_00610: 50S ribosomal protein L18 [K02881]
  EZJ17_02310: 50S ribosomal protein L19 [K02884]
  rplT (EZJ17_01005): 50S ribosomal protein L20 [K02887]
  rplU (EZJ17_07935): 50S ribosomal protein L21 [K02888]
  rplV (EZJ17_00555): 50S ribosomal protein L22 [K02890]
  EZJ17_00540: 50S ribosomal protein L23 [K02892]
  rplX (EZJ17_00585): 50S ribosomal protein L24 [K02895]
  EZJ17_08560: 50S ribosomal protein L25/general stress protein Ctc [K02897]
  EZJ17_07940: 50S ribosomal protein L27 [K02899]
  rpmB (EZJ17_07365): 50S ribosomal protein L28 [K02902]
  rpmC (EZJ17_00570): 50S ribosomal protein L29 [K02904]
  rpmD (EZJ17_00620): 50S ribosomal protein L30 [K02907]
  rpmE (EZJ17_03010): 50S ribosomal protein L31 [K02909]
  EZJ17_05165: type
  rpmF (EZJ17_02155): 50S ribosomal protein L32 [K02911]
  rpmG (EZJ17_07360): 50S ribosomal protein L33 [K02913]
  EZJ17_09955: 50S ribosomal protein L34 [K02914]
  rpmI (EZJ17_01000): 50S ribosomal protein L35 [K02916]
  rpmJ (EZJ17_00640): 50S ribosomal protein L36 [K02919]
  EZJ17_05170: 50S ribosomal protein L36 [K02919]

This pathway is Ribosome - Eikenella exigua.
KEGG pathway eex03010
Class: Genetic Information Processing > Translation
